L-methionine biosynthesis via de novo pathway in Legionella clemsonensis

Class: Amino-acid biosynthesis. Proteins placed by automatic annotation (unreviewed entries).

Sub-pathway: L-homoserine from L-aspartate
Step 1 of 3: aspartate kinase (EC 2.7.2.4). Genes: ask (clem_03990, A0A222P0J9)
  L-aspartate + ATP = 4-phospho-L-aspartate + ADP [RHEA:23776]
Step 2 of 3: aspartate-semialdehyde dehydrogenase (EC 1.2.1.11). Genes: asd2 (clem_11295, A0A1C9ULL8)
  L-aspartate 4-semialdehyde + phosphate + NADP(+) = 4-phospho-L-aspartate + NADPH + H(+) [RHEA:24284]

Not placed at a step:
Other members. Genes: lysA (clem_03925, A0A222P0F5)
